# Taurine and hypotaurine metabolism - Novilysobacter ciconiae
KEGG pathway lcic00430
Organism: Novilysobacter ciconiae (Prokaryotes > Bacteria > other Gammaproteobacteria > Novilysobacter)
The steps and any description are KEGG's general ones. This genome's genes are matched to them by orthology.
Only part of this genome's gene assignments is listed here.
Class: Metabolism > Metabolism of other amino acids

Reactions
Acetyl phosphate <=> Acetate. ATP + Acetate <=> ADP + Acetyl phosphate (R00315, EC 2.7.2.1). Catalysed by acetate kinase: INQ41_05340, INQ41_06740.
L-Glutamate => 2-Oxoglutarate. L-Glutamate + NAD+ + H2O <=> 2-Oxoglutarate + Ammonia + NADH + H+ (R00243, EC 1.4.1.2). Catalysed by glutamate dehydrogenase: INQ41_07890.
Taurine => 5-L-Glutamyl-taurine. (5-L-Glutamyl)-peptide + Taurine <=> Peptide + 5-L-Glutamyl-taurine (R01687, EC 2.3.2.2). Catalysed by gamma-glutamyltranspeptidase / glutathione hydrolase: ggt (INQ41_04970), INQ41_11635, ggt (INQ41_11645).
